# Exopolysaccharide biosynthesis - Hoylesella enoeca
KEGG pathway peo00543
Organism: Hoylesella enoeca (Prokaryotes > Bacteria > Bacteroidota > Hoylesella)
Derived from the reference map by orthology, which does not show that the pathway is active here.
Class: Metabolism > Glycan biosynthesis and metabolism

## Genes
* AS203_01470: glycosyl transferase [K02851; EC 2.7.8.33, 2.7.8.35]
* AS203_07220: hypothetical protein [K19294]
* AS203_09260: alginate O-acetyltransferase [K19294]
